EMBL GEMs Hymenobacter aerophilus DSM 13606: Histidine metabolism
Organism: Hymenobacter aerophilus DSM 13606
14 reactions and 13 genes.
The model file names no subsystems; reactions are grouped by the subsystem or pathway that their identifiers have in BiGG, VMH, KEGG or MetaCyc, so a group may be only a fragment of its pathway.

- ATP + Alpha-D-Ribose 5-phosphate ⇌ AMP + H+ + 5-Phospho-alpha-D-ribose 1-diphosphate in the cytosol. Phosphoribosylpyrophosphate synthetase (EC 2.7.6.1), encoded by WP_019949573.1.
- ATP + 5-Phospho-alpha-D-ribose 1-diphosphate → Diphosphate + 1-(5-Phosphoribosyl)-ATP in the cytosol. ATP phosphoribosyltransferase (EC 2.4.2.17), encoded by WP_019946699.1.
- H2O + 1-(5-Phosphoribosyl)-ATP → H+ + Diphosphate + 1-(5-Phosphoribosyl)-AMP in the cytosol. Phosphoribosyl-ATP pyrophosphatase (EC 3.6.1.31), encoded by WP_019946700.1 or WP_019946706.1.
- H2O + 1-(5-Phosphoribosyl)-AMP → 1-(5-Phosphoribosyl)-5-[(5-phosphoribosylamino)methylideneamino]imidazole-4-carboxamide in the cytosol. Phosphoribosyl-AMP cyclohydrolase (EC 3.5.4.19), encoded by WP_019946700.1 or WP_019946706.1.
- 1-(5-Phosphoribosyl)-5-[(5-phosphoribosylamino)methylideneamino]imidazole-4-carboxamide ⇌ 5-[(5-phospho-1-deoxyribulos-1-ylamino)methylideneamino]-1-(5-phosphoribosyl)imidazole-4-carboxamide in the cytosol. 1-(5-phosphoribosyl)-5-[(5-phosphoribosylamino)methylideneamino)imidazole-4-carboxamide isomerase (EC 5.3.1.16), encoded by WP_019946704.1.
- L-Glutamine + 5-[(5-phospho-1-deoxyribulos-1-ylamino)methylideneamino]-1-(5-phosphoribosyl)imidazole-4-carboxamide → 5-Amino-1-(5-Phospho-D-ribosyl)imidazole-4-carboxamide + D-erythro-1-(Imidazol-4-yl)glycerol 3-phosphate + L-Glutamate + H+ in the cytosol. Imidazole-glycerol-3-phosphate synthase (EC 4.1.3.-), encoded by WP_019946705.1.
- D-erythro-1-(Imidazol-4-yl)glycerol 3-phosphate → H2O + 3-(Imidazol-4-yl)-2-oxopropyl phosphate in the cytosol. Imidazoleglycerol-phosphate dehydratase (EC 4.2.1.19), encoded by WP_019946702.1.
- L-Glutamate + 3-(Imidazol-4-yl)-2-oxopropyl phosphate → 2-Oxoglutarate + L-Histidinol phosphate in the cytosol. Histidinol-phosphate transaminase (EC 2.6.1.9), encoded by WP_019946701.1.
- H2O + L-Histidinol phosphate → L-Histidinol + Phosphate in the cytosol. Histidinol-phosphatase (EC 3.1.3.15), encoded by WP_019946408.1 or WP_019946702.1.
- H2O + L-Histidinol + 2 Nicotinamide adenine dinucleotide → 3 H+ + L-Histidine + 2 Nicotinamide adenine dinucleotide - reduced in the cytosol. Histidinol dehydrogenase (EC 1.1.1.23), encoded by WP_019946700.1.
- L-Histidine → Ammonium + Urocanate in the cytosol. Histidase r (EC 4.3.1.3), encoded by WP_019948473.1.
- H2O + Urocanate → 4-Imidazolone-5-propanoate in the cytosol. Urocanase (EC 4.2.1.49), encoded by WP_019948290.1.
- H2O + 4-Imidazolone-5-propanoate → H+ + N-Formimidoyl-L-glutamate in the cytosol. Imidazolonepropionase (EC 3.5.2.7), encoded by WP_019947963.1.
- H+ + H2O + N-Formimidoyl-L-glutamate → L-Glutamate + Formamide in the cytosol. Formimidoylglutamase (EC 3.5.3.8), encoded by WP_019948452.1.

Genes: WP_019946699.1, WP_019948452.1, WP_019948473.1, WP_019946700.1, WP_019946408.1, WP_019946702.1, WP_019946701.1, WP_019946705.1, WP_019947963.1, WP_019946706.1, WP_019946704.1, WP_019949573.1, WP_019948290.1